MapMan bin: Phytohormone action > abscisic acid > perception and signalling > perception modulator (SOAR)
Species: Zoysia japonica ssp. nagirizaki
Database: MapMan bin assignment (PLAZA 5.0)
Identifier: 11.1.2.7
Parent bin: Phytohormone action > abscisic acid > perception and signalling

Genes assigned to this bin (1):
- Zjn_sc00021.1.g00410.1.sm.mk
